UMP biosynthesis via de novo pathway in Hoeflea phototrophica DFL-43

Class: Pyrimidine metabolism. Proteins placed by automatic annotation (unreviewed entries).

Sub-pathway: (S)-dihydroorotate from bicarbonate
Step 1 of 3: carbamoyl-phosphate synthase (glutamine-hydrolyzing) (EC 6.3.5.5); glutaminase (EC 3.5.1.2). Genes: carA (HPDFL43_13520, A9DE89)
  hydrogencarbonate + L-glutamine + 2 ATP + H2O = carbamoyl phosphate + L-glutamate + 2 ADP + phosphate + 2 H(+) [RHEA:18633]
  L-glutamine + H2O = L-glutamate + NH4(+) [RHEA:15889]
Step 1 of 3: carbamoyl-phosphate synthase (glutamine-hydrolyzing) (EC 6.3.5.5); carbamoyl-phosphate synthase (ammonia) (EC 6.3.4.16). Genes: carB (HPDFL43_13600, A9DEB1)
  hydrogencarbonate + L-glutamine + 2 ATP + H2O = carbamoyl phosphate + L-glutamate + 2 ADP + phosphate + 2 H(+) [RHEA:18633]
  hydrogencarbonate + NH4(+) + 2 ATP = carbamoyl phosphate + 2 ADP + phosphate + 2 H(+) [RHEA:18029]
Step 2 of 3: aspartate carbamoyltransferase (EC 2.1.3.2). Genes: pyrB (HPDFL43_06225, A9D540)
  carbamoyl phosphate + L-aspartate = N-carbamoyl-L-aspartate + phosphate + H(+) [RHEA:20013]
Step 3 of 3: dihydroorotase (EC 3.5.2.3). Genes: pyrC (HPDFL43_21432, A9DGY3)
  (S)-dihydroorotate + H2O = N-carbamoyl-L-aspartate + H(+) [RHEA:24296]

Sub-pathway: orotate from (S)-dihydroorotate (quinone route)
Step 1 of 1: dihydroorotate dehydrogenase (quinone) (EC 1.3.5.2). Genes: pyrD (HPDFL43_21699, A9DFH2)
  (S)-dihydroorotate + a quinone = orotate + a quinol [RHEA:30187]

Sub-pathway: UMP from orotate
Step 1 of 2: orotate phosphoribosyltransferase (EC 2.4.2.10). Genes: pyrE (HPDFL43_21437, A9DGY5)
  orotidine 5'-phosphate + diphosphate = orotate + 5-phospho-alpha-D-ribose 1-diphosphate [RHEA:10380]
Step 2 of 2: orotidine-5'-phosphate decarboxylase (EC 4.1.1.23). Genes: pyrF (HPDFL43_19102, A9CV67)
  orotidine 5'-phosphate + H(+) = UMP + CO2 [RHEA:11596]
